AGORA2 Enterobacter lignolyticus SCF1, a genome-scale metabolic model of Enterobacter lignolyticus SCF1: subsystems with one or two reactions

- 3-hydroxypropanoyl-CoA(4-) ⇌ H2O + acryloyl-CoA(4-) in the cytosol. 3-Hydroxypropionyl-CoA hydro-lyase, encoded by ENTCL_RS06940 or ENTCL_RS21005.
Subsystem: Carbon fixation pathways in prokaryotes

- D-arabino-6-Phospho-hex-3-ulose ⇌ D-Fructose 6-phosphate in the cytosol. 6-phospho-3-hexuloisomerase (EC 5.3.1.27), encoded by ENTCL_RS17290.
Subsystem: Methane metabolism

- (2-Aminoethyl)phosphonate + Pyruvate → L-alanine + Phosphonoacetaldehyde in the cytosol. 2 aminoethylphosphonate pyruvate transaminase (EC 2.6.1.37), encoded by ENTCL_RS00215.
Subsystem: Phosphonate and phosphinate metabolism

- L-ascorbate-6-phosphate + H2O → 3-keto-L-gulonate-6-phosphate + H+ in the cytosol. L-ascorbate 6-phosphate lactonase (EC 3.1.1.-), encoded by ENTCL_RS19820.
Subsystem: Ascorbate and aldarate metabolism

- Benzamide + H2O → benzoate + Ammonium in the cytosol. Acylamide aminohydrolase (EC 3.5.1.4), encoded by ENTCL_RS15805 or ENTCL_RS17505.
Subsystem: Aminobenzoate degradation

- Benzamide [extracellular space] ⇌ Benzamide [periplasm]. Benzamide diffusion extracellular to periplasm, no gene assigned.
Subsystem: Transport, extracellular

- 2-Carboxy-2,5-dihydro-5-oxofuran-2-acetate + H+ → 5-Oxo-4,5-dihydrofuran-2-acetate + CO2 in the cytosol. 4-carboxymuconolactone decarboxylase (EC 4.1.1.44), encoded by ENTCL_RS21740.
Subsystem: Benzoate degradation

- H2O + Isochorismate → 2,3-Dihydro-2,3-dihydroxybenzoate + Pyruvate in the cytosol. isochorismatase (EC 3.3.2.1), encoded by ENTCL_RS15955 or ENTCL_RS17140.
- 2,3-Dihydro-2,3-dihydroxybenzoate + NAD+ ⇌ 2,3-Dihydroxybenzoate + H+ + NADH in the cytosol. 2,3-dihydro-2,3-dihydroxybenzoate dehydrogenase (EC 1.3.1.28), encoded by ENTCL_RS15950.
Subsystem: Biosynthesis of siderophore group nonribosomal peptides

- dTTP + D-Glucose 1-phosphate + H+ → dTDP-glucose(2-) + Diphosphate in the cytosol. Glucose-1-Phosphate Thymidylyltransferase (EC 2.7.7.24), encoded by ENTCL_RS08220 or ENTCL_RS22655.
- dTDP-glucose(2-) → dTDP-4-dehydro-6-deoxy-alpha-D-glucose(2-) + H2O in the cytosol. DTDPglucose 4, 6-Dehydratase (EC 4.2.1.46), encoded by ENTCL_RS08295 or ENTCL_RS22845.
Subsystem: Nucleotide sugar metabolism

- H2O + Lactulose → D-Fructose + D-Galactose in the cytosol. B-galactosidase (Lactulose), encoded by 701347.4.3399_12.peg or 701347.4.4113_15.peg.
Subsystem: Heparan sulfate degradation

- L-Glutamyl-tRNA(Glu) + H+ + NADPH → L-Glutamate 1-semialdehyde + NADP+ + tRNA (Glu) in the cytosol. glutamyl-tRNA reductase (EC 1.2.1.70), encoded by ENTCL_RS10200.
- ATP + L-glutamate + tRNA (Glu) → AMP + L-Glutamyl-tRNA(Glu) + Diphosphate in the cytosol. Glutamyl-tRNA synthetase (EC 6.1.1.17), encoded by ENTCL_RS06725.
Subsystem: tRNA Charging

- CO2 + H2O ⇌ H+ + Bicarbonate in the cytosol. Carboxylic Acid Dissociation (EC 4.2.1.1), encoded by ENTCL_RS17980 or ENTCL_RS04850.
Subsystem: Miscellaneous

- H2O + selenomethionine ⇌ 2-Oxobutanoate + Methaneselenol + Ammonium in the cytosol. Cystathionine Gamma-Lyase (EC 4.4.1.1), encoded by 701347.4.662.peg.
- ATP + H2O + Selenide → AMP + phosphate + Selenophosphate in the cytosol. Selenophosphate Synthase (EC 2.7.9.3), encoded by ENTCL_RS12980.
Subsystem: Selenoamino acid metabolism

- H2O + Phosphonoacetaldehyde → Acetaldehyde + phosphate in the cytosol. phosphonoacetaldehyde hydrolase (EC 3.11.1.1), encoded by ENTCL_RS00210.
Subsystem: Aminophosphonate metabolism

- H2O + Diphosphate → H+ + 2 phosphate in the cytosol. Inorganic Diphosphatase (EC 3.6.1.1), encoded by ENTCL_RS19655.
Subsystem: Oxidative phosphorylation

- ATP + Lipoate ⇌ lipoyl-AMP(1-) + Diphosphate in the cytosol. RE1944 (EC 2.3.1.65), encoded by ENTCL_RS18705 or ENTCL_RS18710.
Subsystem: Lipoate metabolism

- Naphthyl-2-methyl-succinic acid + Succinyl-CoA ⇌ Naphthyl-2-methyl-succinyl-CoA + Succinate in the cytosol. Acetyl-CoA:acetoacetyl-CoA transferase, alpha subunit (EC 2.8.3.8) (EC 2.8.3.-), encoded by ENTCL_RS07455 and ENTCL_RS07460.
Subsystem: Naphthalene degradation